RNA biosynthesis > RNA polymerase II-dependent transcription > transcription co-activation > TAF module shared with SAGA/TFIId complexes > component TAF10
Saccharum spontaneum, MapMan bin assignment (PLAZA 5.0)

Identifier: 15.3.4.1.4
Parent bin: RNA biosynthesis > RNA polymerase II-dependent transcription > transcription co-activation > TAF module shared with SAGA/TFIId complexes

Genes assigned to this bin (3):
- Sspon.02G0015600-1A
- Sspon.02G0015600-2B
- Sspon.02G0015600-3C
